Gut microbiome atlas model msp_1319: genome-scale metabolic model of unclassified Christensenellaceae-Catabacteriaceae (metagenomic species pangenome msp_1319)
An automatically built model of a metagenomic species pangenome from the Human Gut Microbiome Atlas. It has no gene rules.

The model has 1121 reactions, 1158 metabolites and 0 genes. Metabolites by compartment: cytosol 1025, boundary 132, extracellularC 1.
The model file names no subsystems; reactions are grouped by the subsystem or pathway that their identifiers have in BiGG, VMH, KEGG or MetaCyc, so a group may be only a fragment of its pathway.

Subsystems (reactions, genes):
- Reactions with no subsystem: 278, 0
- Transport: 143, 0
- Exchange and demand reactions: 124, 0
- Pyrimidine metabolism: 45, 0
- Purine metabolism: 43, 0
- Fatty acid biosynthesis: 25, 0
- Cysteine and methionine metabolism: 21, 0
- Arginine and proline metabolism: 20, 0
- Aminoacyl-tRNA biosynthesis: 18, 0
- Starch and sucrose metabolism: 14, 0
- Glycine, serine and threonine metabolism: 14, 0
- Galactose metabolism: 14, 0
- Glycolysis / Gluconeogenesis: 13, 0
- Porphyrin and chlorophyll metabolism: 13, 0
- Lysine biosynthesis: 13, 0
- Pentose phosphate pathway: 13, 0
- Terpenoid backbone biosynthesis: 13, 0
- Alanine, aspartate and glutamate metabolism: 11, 0
- Amino sugar and nucleotide sugar metabolism: 11, 0
- Nicotinate and nicotinamide metabolism: 10, 0
- Valine, leucine and isoleucine biosynthesis: 10, 0
- Drug metabolism - other enzymes: 10, 0
- Phenylalanine, tyrosine and tryptophan biosynthesis: 9, 0
- Pantothenate and CoA biosynthesis: 8, 0
- Benzoate degradation: 8, 0
- Glyoxylate and dicarboxylate metabolism: 8, 0
- Thiamine metabolism: 8, 0
- Glycerophospholipid metabolism: 8, 0
- Glycerolipid metabolism: 8, 0
- One carbon pool by folate: 8, 0
- Peptidoglycan biosynthesis: 8, 0
- Pyruvate metabolism: 6, 0
- Citrate cycle (TCA cycle): 6, 0
- Pentose and glucuronate interconversions: 6, 0
- Histidine metabolism: 6, 0
- Butanoate metabolism: 6, 0
- Fatty acid elongation: 6, 0
- Tryptophan metabolism: 5, 0
- Fructose and mannose metabolism: 5, 0
- Xylene degradation: 5, 0
- Fluorobenzoate degradation: 5, 0
- Riboflavin metabolism: 4, 0
- Phenylalanine metabolism: 4, 0
- Propanoate metabolism: 4, 0
- Valine, leucine and isoleucine degradation: 4, 0
- Primary bile acid biosynthesis: 4, 0
- Vitamin B6 metabolism: 3, 0
- Taurine and hypotaurine metabolism: 3, 0
- Fatty Acid Degradation: 3, 0
- D-Glutamine and D-glutamate metabolism: 3, 0
- Glutathione metabolism: 3, 0
- Sulfur metabolism: 3, 0
- Methane metabolism: 3, 0
- Sphingolipid metabolism: 3, 0
- alpha-Linolenic acid metabolism: 3, 0
- Drug metabolism - cytochrome P450: 3, 0
- Streptomycin biosynthesis: 2, 0
- D-Alanine metabolism: 2, 0
- Synthesis and degradation of ketone bodies: 2, 0
- Folate biosynthesis: 2, 0
- Carbon fixation in photosynthetic organisms: 2, 0
- L-idonate degradation: 2, 0
- Steroid hormone biosynthesis: 2, 0
- Cyanoamino acid metabolism: 2, 0
- Toluene degradation: 2, 0
- Selenocompound metabolism: 2, 0
- Polyketide sugar unit biosynthesis: 2, 0
- Naphthalene degradation: 2, 0
- Ether lipid metabolism: 2, 0
- Geraniol degradation: 2, 0
- Chloroalkane and chloroalkene degradation: 2, 0
- (aminomethyl)phosphonate degradation: 1, 0
- pyruvate fermentation to acetate and lactate I: 1, 0
- superoxide radicals degradation: 1, 0
- S-methyl-5-thio-alpha-D-ribose 1-phosphate degradation II: 1, 0
- Ubiquinone and other terpenoid-quinone biosynthesis: 1, 0
- Nitrogen metabolism: 1, 0
- sedoheptulose bisphosphate bypass: 1, 0
- Retinol metabolism: 1, 0
- L-lysine biosynthesis I: 1, 0
- Inositol phosphate metabolism: 1, 0
- methylglyoxal degradation VI: 1, 0
- Biotin metabolism: 1, 0
- Lysine degradation: 1, 0
- superpathway of seleno-compound metabolism: 1, 0
- D-Arginine and D-ornithine metabolism: 1, 0
- lactose degradation II: 1, 0
- Tyrosine metabolism: 1, 0
- Phenylpropanoid biosynthesis: 1, 0
- Chlorocyclohexane and chlorobenzene degradation: 1, 0
- Styrene degradation: 1, 0
- Ethylbenzene degradation: 1, 0
- poly(ribitol phosphate) wall teichoic acid biosynthesis I (B. subtilis): 1, 0
- Biosynthesis of ansamycins: 1, 0
- Biosynthesis of vancomycin group antibiotics: 1, 0
- Metabolism of xenobiotics by cytochrome P450: 1, 0
- long-chain fatty acid activation: 1, 0
- N-Glycan biosynthesis: 1, 0
- Biosynthesis of unsaturated fatty acids: 1, 0
- superpathway of fatty acid biosynthesis II (plant): 1, 0
- palmitate biosynthesis I (animals and fungi): 1, 0
- superpathway of branched chain amino acid biosynthesis: 1, 0
- superpathway of phospholipid biosynthesis I (bacteria): 1, 0
- Phosphonate and phosphinate metabolism: 1, 0
- sulfide oxidation III (persulfide dioxygenase): 1, 0
- ATP biosynthesis: 1, 0
- L-leucine degradation I: 1, 0

Biomass reaction Biomass_Bacteria: 54.613 H2O + 59.98 ATP + 0.001787 NAD + 4.5e-05 NADH + 0.000335 NADPH + 0.000112 NADP + 0.000168 CoA + 0.01128 NH3 + 0.000223 FAD + 0.000223 Pyridoxal phosphate + 0.000223 S-Adenosyl-L-methionine + 0.000279 Acetyl-CoA + 0.2557 L-Glutamate + 0.000223 Heme + 0.003008 Mn2+ + 0.5953 Glycine + 0.003008 Zn2+ + 0.4991 L-Alanine + 0.2091 GTP + 0.3334 L-Lysine + 0.2342 L-Aspartate + 0.000223 GSH + 0.00376 Sulfate + 0.2874 L-Arginine + 0.1298 CTP + 0.2557 L-Glutamine + 0.2097 L-Serine + 0.000223 TPP + 0.003008 Cu2+ + 0.1493 L-Methionine + 0.1401 UTP + 0.004512 Ca2+ + 0.05523 L-Tryptophan + 0.18 L-Phenylalanine + 0.134 L-Tyrosine + 3.1e-05 Malonyl-CoA + 9.8e-05 Succinyl-CoA + 0.08899 L-Cysteine + 0.000223 Tetrahydrofolate + 0.004512 Cl- + 0.4378 L-Leucine + 0.02481 dATP + 0.03327 Putrescine + 0.0921 L-Histidine + 0.000223 5-10-Methylenetetrahydrofolate + 0.2148 L-Proline + 0.2342 L-Asparagine + 0.003008 Co2+ + 0.4119 L-Valine + 0.2465 L-Threonine + 0.000223 10-Formyltetrahydrofolate + 0.000223 Chorismate + 0.000223 Riboflavin + 0.02561 dGTP + 0.007519 Mg + 0.006744 Spermidine + 0.2823 L-Isoleucine + 0.000223 5-Methyltetrahydrofolate + 0.02561 dCTP + 0.02481 TTP + 0.000223 Siroheme + 5.5e-05 Bactoprenyl diphosphate + 0.006767 Fe2+ + 0.006767 fe3 + 0.001345 two linked disacharide tripeptide murein units (uncrosslinked, middle of chain) + 0.000605 two disacharide linked murein units, tripeptide crosslinked tetrapeptide (A2pm->D-ala) (middle of chain) + 0.005381 two linked disacharide tetrapeptide murein units (uncrosslinked, middle of chain) + 0.005448 two disacharide linked murein units, tetrapeptide corsslinked tetrapeptide (A2pm->D-ala) (middle of chain) + 0.000673 three disacharide linked murein units (tetrapeptide crosslinked tetrapeptide (A2pm->D-ala) & tetrapeptide corsslinked tetrapeptide (A2pm->D-ala)) (middle of chain) => 59.81 ADP + 58.8062 Phosphate + 0.7498 PPi + 59.81 H+ + Biomass